A KEGG organism pathway
Organism: Sulfurovum sp. NBC37-1 (Prokaryotes > Bacteria > Campylobacterota > Sulfurovum)
Projected from a reference pathway through KEGG orthologs, so not all of it need apply to this organism.

[Reactions]
- Benzoyl phosphate => Benzoate. Benzoyl phosphate + H2O <=> Benzoate + Orthophosphate (R01421, EC 3.6.1.7). Catalysed by acylphosphatase: SUN_1259.
- Phenol => 4-Hydroxybenzoate. 4-Hydroxybenzoate <=> Phenol + CO2 (R01238, EC 4.1.1.61). Catalysed by flavin prenyltransferase: ubiX (SUN_1352).
- Gallate => 1,2,3-Trihydroxybenzene. Gallate <=> 1,2,3-Trihydroxybenzene + CO2 (R03247, EC 4.1.1.59). Catalysed by gallate decarboxylase subunit D: SUN_0255.

[Compounds on the reference map, across all species]
Catechol; Anthranilate; Phenol; 4-Hydroxybenzoate; Benzoate; 2,3-Dihydroxybenzoate; 3,4-Dihydroxybenzoate; Benzaldehyde; Aniline; p-Benzoquinone; Benzoyl-CoA; Hydroquinone; 4-Aminobenzoate; 3-Hydroxyanthranilate; 4-Hydroxybenzaldehyde; 4-Hydroxy-3-methoxy-benzaldehyde; 4-Nitrophenol; Crotonoyl-CoA; 1,2,3-Trihydroxybenzene; (S)-3-Hydroxybutanoyl-CoA; Gallate; o-Methoxyphenol; (R)-Mandelate; (S)-Mandelate; 2-Aminophenol; alpha-Oxo-benzeneacetic acid; Phloroglucinol; 2-Maleylacetate; 4-Nitrocatechol; Anthraniloyl-CoA; 4-Hydroxyaniline; Hydroxylaminobenzene; Phenolic phosphate; Benzene-1,2,4-triol; 4-Hydroxybenzoyl-CoA; (S)-4-Hydroxymandelate; 4-Nitrophenyl phosphate; 4-Hydroxyphenylglyoxylate; 2-Pyrone-4,6-dicarboxylate; 2-Aminomuconate semialdehyde; (1E)-4-Oxobut-1-ene-1,2,4-tricarboxylate; 4-Carboxy-2-hydroxymuconate semialdehyde; 2-Amino-5-oxocyclohex-1-enecarbonyl-CoA; 3-O-Methylgallate; Benzoyl phosphate; Vanillyl alcohol; 4-Aminobenzenesulfonate; Terephthalate; Parathion; Aminoparathion; Paraoxon; Diethylthiophosphoric acid; Diethylphosphoric acid; Vanillate; 4-Carboxy-4'-sulfoazobenzene; 4-Sulfocatechol; 3-Sulfomuconate; 4-Sulfolactone; Dihydrophloroglucinol; Nitrobenzene; Nitrosobenzene; 2-Hydroxy-1,4-benzoquinone; (R)-Mandelamide; 1,4-Cyclohexanedione; Benzonitrile; Benzamide; Syringic acid; 3-Nitrophenol; 3-Hydroxyaminophenol; Aminohydroquinone; Phenylboronic acid; o-Nitrobenzoate; o-Hydroxylaminobenzoate; Cyclopropanecarboxylate; Cyclopropanecarboxyl-CoA; 3-Hydroxy-5-oxohexanoate; 3-Hydroxy-5-oxohexanoyl-CoA; Thiobenzamide; Thiobenzamide S-oxide; Thiobenzamide S,S-dioxide; 5-Carboxyvanillic acid; 4-Carboxy-2-hydroxy-6-methoxy-6-oxohexa-2,4-dienoate; 5,5'-Dehydrodivanillate; 2,2',3-Trihydroxy-3'-methoxy-5,5'-dicarboxybiphenyl; 4-[2-(5-Carboxy-2-hydroxy-3-methoxyphenyl)-2-oxoethylidene]-2-hydroxy-2-pentenedioate; 4-Aminocatechol; 4-Nitrobenzoate; 4-Hydroxylaminobenzoate

Name of this pathway: Aminobenzoate degradation - Sulfurovum sp. NBC37-1
KEGG pathway sun00627
Class: Metabolism > Xenobiotics biodegradation and metabolism

[Related pathways]
- Benzoate degradation; Tryptophan metabolism
